Pathway: Glycolysis / Gluconeogenesis - Herbaspirillum huttiense
KEGG pathway hhf00010
Organism: Herbaspirillum huttiense (Prokaryotes > Bacteria > Betaproteobacteria > Herbaspirillum)
Projected from a reference pathway through KEGG orthologs, so not all of it need apply to this organism.
Only part of this genome's gene assignments is listed here.
Class: Metabolism > Carbohydrate metabolism

Glycolysis is the process of converting glucose into pyruvate and generating small amounts of ATP (energy) and NADH (reducing power). It is a central pathway that produces important precursor metabolites: six-carbon compounds of glucose-6P and fructose-6P and three-carbon compounds of glycerone-P, glyceraldehyde-3P, glycerate-3P, phosphoenolpyruvate, and pyruvate. Acetyl-CoA, another important precursor metabolite, is produced by oxidative decarboxylation of pyruvate. When the enzyme genes of this pathway are examined in completely sequenced genomes, the reaction steps of three-carbon compounds from glycerone-P to pyruvate form a conserved core module, which is found in almost all organisms and which sometimes contains operon structures in bacterial genomes. Gluconeogenesis is a synthesis pathway of glucose from noncarbohydrate precursors. It is essentially a reversal of glycolysis with minor variations of alternative paths.

Gluconeogenesis, oxaloacetate => fructose-6P (module M00003, complete in this genome):
(1) Oxaloacetate => Phosphoenolpyruvate. GTP + Oxaloacetate <=> GDP + Phosphoenolpyruvate + CO2 (R00431, EC 4.1.1.32). Catalysed by phosphoenolpyruvate carboxykinase (GTP): E2K99_22245. Alternatively: ITP + Oxaloacetate <=> IDP + Phosphoenolpyruvate + CO2 (R00726, EC 4.1.1.32). Catalysed by phosphoenolpyruvate carboxykinase (GTP): E2K99_22245.
(2) Phosphoenolpyruvate <=> 2-Phospho-D-glycerate. 2-Phospho-D-glycerate <=> Phosphoenolpyruvate + H2O (R00658, EC 4.2.1.11). Catalysed by enolase 1/2/3: E2K99_14525.
(3) 2-Phospho-D-glycerate <=> 3-Phospho-D-glycerate (R01518, EC 5.4.2.11). Catalysed by 2,3-bisphosphoglycerate-dependent phosphoglycerate mutase: gpmA (E2K99_01075); 2,3-bisphosphoglycerate-dependent phosphoglycerate mutase: E2K99_02325.
(4) 3-Phospho-D-glycerate <=> 3-Phospho-D-glyceroyl phosphate. ATP + 3-Phospho-D-glycerate <=> ADP + 3-Phospho-D-glyceroyl phosphate (R01512, EC 2.7.2.3). Catalysed by phosphoglycerate kinase: E2K99_03690.
(5) 3-Phospho-D-glyceroyl phosphate <=> D-Glyceraldehyde 3-phosphate. D-Glyceraldehyde 3-phosphate + Orthophosphate + NAD+ <=> 3-Phospho-D-glyceroyl phosphate + NADH + H+ (R01061, EC 1.2.1.12). Catalysed by glyceraldehyde 3-phosphate dehydrogenase (phosphorylating): gap (E2K99_07125).
(6) D-Glyceraldehyde 3-phosphate <=> Glycerone phosphate (R01015, EC 5.3.1.1). Catalysed by triosephosphate isomerase (TIM): E2K99_08925.
(7) Glycerone phosphate + D-Glyceraldehyde 3-phosphate <=> D-Fructose 1,6-bisphosphate. D-Fructose 1,6-bisphosphate <=> Glycerone phosphate + D-Glyceraldehyde 3-phosphate (R01068, EC 4.1.2.13). Catalysed by fructose-bisphosphate aldolase, class II: E2K99_03700.
(8) D-Fructose 1,6-bisphosphate => D-Fructose 6-phosphate. D-Fructose 1,6-bisphosphate + H2O <=> D-Fructose 6-phosphate + Orthophosphate (R00762, EC 3.1.3.11). Catalysed by fructose-1,6-bisphosphatase I: E2K99_18070.

Pyruvate oxidation, pyruvate => acetyl-CoA (module M00307, complete in this genome):
(1) Pyruvate + Thiamin diphosphate => 2-(alpha-Hydroxyethyl)thiamine diphosphate. Pyruvate + Thiamin diphosphate <=> 2-(alpha-Hydroxyethyl)thiamine diphosphate + CO2 (R00014, EC 1.2.4.1). Catalysed by pyruvate dehydrogenase E1 component: aceE (E2K99_07355), mdeB (E2K99_20700).
(2) 2-(alpha-Hydroxyethyl)thiamine diphosphate + Enzyme N6-(lipoyl)lysine <=> [Dihydrolipoyllysine-residue acetyltransferase] S-acetyldihydrolipoyllysine + Thiamin diphosphate (R03270, EC 1.2.4.1). Catalysed by pyruvate dehydrogenase E1 component: aceE, mdeB.
(3) [Dihydrolipoyllysine-residue acetyltransferase] S-acetyldihydrolipoyllysine <=> Acetyl-CoA + Enzyme N6-(dihydrolipoyl)lysine. Acetyl-CoA + Enzyme N6-(dihydrolipoyl)lysine <=> CoA + [Dihydrolipoyllysine-residue acetyltransferase] S-acetyldihydrolipoyllysine (R02569, EC 2.3.1.12). Catalysed by pyruvate dehydrogenase E2 component (dihydrolipoyllysine-residue acetyltransferase): aceF (E2K99_07360).
- Alternative to steps 1-3: Pyruvate => Acetyl-CoA. Pyruvate + CoA + NAD+ <=> Acetyl-CoA + CO2 + NADH + H+ (R00209, EC 1.2.1.104). Catalysed by pyruvate dehydrogenase E1 component: aceE, mdeB; dihydrolipoyl dehydrogenase: lpdA (E2K99_07365), lpdA (E2K99_15260); pyruvate dehydrogenase E2 component (dihydrolipoyllysine-residue acetyltransferase): aceF.
(4) Enzyme N6-(dihydrolipoyl)lysine <=> Enzyme N6-(lipoyl)lysine. Enzyme N6-(dihydrolipoyl)lysine + NAD+ <=> Enzyme N6-(lipoyl)lysine + NADH + H+ (R07618, EC 1.8.1.4). Catalysed by dihydrolipoyl dehydrogenase: lpdA.

Glycolysis (Embden-Meyerhof pathway), glucose => pyruvate (module M00001, partly present):
(1) alpha-D-Glucose => alpha-D-Glucose 6-phosphate. ATP + alpha-D-Glucose <=> ADP + alpha-D-Glucose 6-phosphate (R01786, EC 2.7.1.2). Catalysed by glucokinase: E2K99_18235.
(2) alpha-D-Glucose 6-phosphate <=> D-Fructose 6-phosphate (R13199, EC 5.3.1.9). Catalysed by glucose-6-phosphate isomerase: E2K99_05240, E2K99_13270.
(3) D-Fructose 6-phosphate => D-Fructose 1,6-bisphosphate. Reaction R00756 or R05805.
(4) D-Fructose 1,6-bisphosphate <=> Glycerone phosphate + D-Glyceraldehyde 3-phosphate. Reaction R01068 (E2K99_03700), as in step 7 of module M00003.
(5) Glycerone phosphate <=> D-Glyceraldehyde 3-phosphate. Reaction R01015 (E2K99_08925), as in step 6 of module M00003.
(6) D-Glyceraldehyde 3-phosphate <=> 3-Phospho-D-glyceroyl phosphate. Reaction R01061 (gap), as in step 5 of module M00003.
(7) 3-Phospho-D-glyceroyl phosphate <=> 3-Phospho-D-glycerate. Reaction R01512 (E2K99_03690), as in step 4 of module M00003.
(8) 3-Phospho-D-glycerate <=> 2-Phospho-D-glycerate. Reaction R01518 (gpmA, E2K99_02325), as in step 3 of module M00003.
(9) 2-Phospho-D-glycerate <=> Phosphoenolpyruvate. Reaction R00658 (E2K99_14525), as in step 2 of module M00003.
(10) Phosphoenolpyruvate => Pyruvate. ATP + Pyruvate <=> ADP + Phosphoenolpyruvate (R00200, EC 2.7.1.40). Catalysed by pyruvate kinase: pyk (E2K99_03695), pyk (E2K99_16765).

Further reactions:
- alpha-D-Glucose <=> beta-D-Glucose (R01602, EC 5.1.3.3). Catalysed by aldose 1-epimerase: E2K99_04810, E2K99_18655, E2K99_23655.
- beta-D-Glucose => beta-D-Glucose 6-phosphate. ATP + beta-D-Glucose <=> ADP + beta-D-Glucose 6-phosphate (R01600, EC 2.7.1.2). Catalysed by glucokinase: E2K99_18235.
- alpha-D-Glucose 6-phosphate <=> beta-D-Glucose 6-phosphate (R02739, EC 5.1.3.15, 5.3.1.9). Catalysed by glucose-6-phosphate 1-epimerase: E2K99_07415; glucose-6-phosphate isomerase: E2K99_05240, E2K99_13270.
- alpha-D-Glucose 6-phosphate <=> beta-D-Fructose 6-phosphate (R02740, EC 5.3.1.9). Catalysed by glucose-6-phosphate isomerase: E2K99_05240, E2K99_13270.
- Pyruvate <=> Phosphoenolpyruvate. ATP + Pyruvate + H2O <=> AMP + Phosphoenolpyruvate + Orthophosphate (R00199, EC 2.7.9.2). Catalysed by pyruvate, water dikinase: ppsA (E2K99_11465).
- Acetate => Acetyl-CoA. ATP + Acetate + CoA <=> AMP + Diphosphate + Acetyl-CoA (R00235, EC 6.2.1.1). Catalysed by acetyl-CoA synthetase: E2K99_00075, acs (E2K99_07815).
- Acetaldehyde <=> Acetate. Acetaldehyde + NAD+ + H2O <=> Acetate + NADH + H+ (R00710, EC 1.2.1.3). Catalysed by aldehyde dehydrogenase (NAD+): E2K99_04750, E2K99_05460, E2K99_11820.
- Acetaldehyde <=> Acetate. Acetaldehyde + NADP+ + H2O <=> Acetate + NADPH + H+ (R00711, EC 1.2.1.-). Catalysed by aldehyde dehydrogenase: E2K99_09650.
- Ethanol <=> Acetaldehyde. Ethanol + NADP+ <=> Acetaldehyde + NADPH + H+ (R00746, EC 1.1.1.2). Catalysed by alcohol dehydrogenase (NADP+): E2K99_23620.
- Ethanol <=> Acetaldehyde. Ethanol + NAD+ <=> Acetaldehyde + NADH + H+ (R00754, EC 1.1.1.1). Catalysed by S-(hydroxymethyl)glutathione dehydrogenase / alcohol dehydrogenase: E2K99_14430; alcohol dehydrogenase, propanol-preferring: adhP (E2K99_04375).
- D-Glucose 1-phosphate <=> alpha-D-Glucose 6-phosphate (R00959, EC 5.4.2.2). Catalysed by phosphoglucomutase: E2K99_14195; phosphomannomutase / phosphoglucomutase: E2K99_02755.
- Ethanol => Acetaldehyde. Ethanol + Ubiquinone <=> Acetaldehyde + Ubiquinol (R09479, EC 1.1.5.5). Catalysed by alcohol dehydrogenase (quinone), cytochrome c subunit: E2K99_17340, E2K99_23570, E2K99_23630.

Modules complete in this genome:
- Glycolysis, core module involving three-carbon compounds (M00002)
- Gluconeogenesis, oxaloacetate => fructose-6P (M00003)
- Pyruvate oxidation, pyruvate => acetyl-CoA (M00307)
